Organism: Kitasatospora setae KM-6054. Proteins placed by automatic annotation (unreviewed entries).

Member: UDP-glucose--hexose-1-phosphate uridylyltransferase (EC 2.7.7.12). Genes: galT (KSE_60880, E4N120)
  alpha-D-galactose 1-phosphate + UDP-alpha-D-glucose = alpha-D-glucose 1-phosphate + UDP-alpha-D-galactose [RHEA:13989]
Member: UDP-glucose 4-epimerase (EC 5.1.3.2). Genes: galE2 (KSE_33010, E4ND30), galE1 (KSE_46320, E4NFY3)
  UDP-alpha-D-glucose = UDP-alpha-D-galactose [RHEA:22168]

Pathway: galactose metabolism (carbohydrate metabolism) in Kitasatospora setae KM-6054.
